L-glutamate degradation IV

Organism: Musa acuminata
Source: BananaCyc enzyme list, placed on PMN pathways by enzyme name (computationally predicted pathway/genome database)

Reactions in order:
1. L-glutamate + H+ => 4-aminobutanoate + CO2 (EC 4.1.1.15; GLUTDECARBOX-RXN)
   enzyme: glutamate decarboxylase A, encoded by MA07_G02330, MA07_G12140, MA08_G23510, MA08_G31180, MA04_G37810
2. 4-aminobutanoate + 2-oxoglutarate => succinate semialdehyde + L-glutamate (EC 2.6.1.19; GABATRANSAM-RXN)
   enzyme: 4-aminobutyrate aminotransferase, encoded by MA05_G00320
3. H+ + NADPH + succinate semialdehyde => NADP+ + 4-hydroxybutanoate (EC 1.1.1; RXN-11002)
   enzyme: succinate semialdehyde reductase (NADPH), encoded by MA05_G28200, MA08_G29570
4. 4-aminobutanoate + pyruvate => succinate semialdehyde + L-alanine (EC 2.6.1.96; RXN-6902)
   enzyme: gamma aminobutyrate transaminase, encoded by MA05_G00320
   follows step 1
5. succinate semialdehyde + H2O + NAD+ => succinate + NADH + 2 H+ (EC 1.2.1.24; SUCCINATE-SEMIALDEHYDE-DEHYDROGENASE-RXN)
   enzyme: succinate semialdehyde dehydrogenase (NAD+), encoded by MA05_G29200, MA00_G04150
   follows step 2

Genes (10): MA07_G02330, MA07_G12140, MA08_G23510, MA08_G31180, MA04_G37810, MA05_G00320, MA05_G28200, MA08_G29570, MA05_G29200, MA00_G04150

Identifier: PWY-4321
Synonyms: GABA shunt; 4-aminobutyrate shunt; γ-aminobutyrate shunt
Pathway class: L-glutamate Degradation
Evidence in the reference record: computational

Summary (from the reference record of this pathway):
4-aminobutanoate (GABA) is the major inhibitory neurotransmitter in the mammalian brain. Recent findings suggest that GABA has a role as a signal molecule in plants as well [PMID 15003233]. In both animals and plants GABA is produced by the cytosolic enzyme glutamate decarboxylase. GABA is degraded to succinate by the enzymes γ-aminobutyrate transaminase and NAD-dependent succinate semialdehyde dehydrogenase. The transamination of (GABA) with 2-oxoglutarate to form succinate semialdehyde was first discovered in mammalian brain [PMID 13044808]. The action of these three enzymes combined defines a short pathway known as the GABA shunt, since it channels glutamate into the the TCA cycle I (prokaryotic) bypassing two steps of that cycle. This eukaryotic pathway starts at the cytosol, where GABA is formed from glutamate. GABA then enters the mytochondrion, where the other two enzymes operate [PMID 15003233]. An alternative route of converting succinic semialdehyde is via the cytosolic enzyme γ-hydroxybutyrate dehydrogenase. The role of the alternative product 4-hydroxybutyrate in plants is unclear. While mammals only have 2-oxoglutarate-dependent GABA-transaminase (see GABA shunt), both 2-oxoglutarate-dependent and pyruvate-dependent GABA-transaminase activities have been detected in crude plant extracts. The physiological roles and significance of this pathway include: 1) Assimilates carbons from glutamate to succinate which then enters the TCA cycle and thus functions as part of the mechanism plants use to maintain the carbon-nitrogen balance; 2) Protects plants from oxidative stress by providing the mitochondrial respiratory chain with NADH and succinate, generated in the succinic semialdehyde dehydrogenase reaction; 3) Glutamate decarboxylase (GAD) is activated by acidic pH, and that the reaction catalyzed by GAD removes protons suggesting the pathway may also regulate the cytosolic pH balance; 4) The intermediate metabolite γ-aminobutyrate (GABA) is speculated to function as a nitrogen storage form, a deterrent of plant pathogen, an osmo-regulator, and a plant signal molecule involved in pollen tube growth. For a comprehensive review see [PMID 15003233].
